Pathway: Amino sugar and nucleotide sugar metabolism - Dactylococcopsis salina
KEGG pathway dsl00520
Organism: Dactylococcopsis salina (Prokaryotes > Bacteria > Cyanobacteriota > Dactylococcopsis)
Genes are placed on KEGG's reference pathway by orthology. The organism may not use every step.
Only part of this genome's gene assignments is listed here.
Class: Metabolism > Glycan biosynthesis and metabolism

## UDP-Glc biosynthesis, Glc => UDP-Glc (module M00549, complete in this genome)
(1) alpha-D-Glucose => alpha-D-Glucose 6-phosphate. ATP + alpha-D-Glucose <=> ADP + alpha-D-Glucose 6-phosphate (R01786, EC 2.7.1.2). Catalysed by glucokinase: Dacsa_2113; glucokinase: Dacsa_0442.
(2) alpha-D-Glucose 6-phosphate <=> D-Glucose 1-phosphate. D-Glucose 1-phosphate <=> alpha-D-Glucose 6-phosphate (R00959, EC 5.4.2.2). Catalysed by phosphoglucomutase: Dacsa_2418.
(3) D-Glucose 1-phosphate <=> UDP-glucose. Reaction R00289.

## UDP-GlcNAc biosynthesis, prokaryotes, Fru-6P => UDP-GlcNAc (module M00909, complete in this genome)
(1) D-Fructose 6-phosphate => D-Glucosamine 6-phosphate. Reaction R00768.
(2) D-Glucosamine 6-phosphate <=> alpha-D-Glucosamine 1-phosphate. Reaction R02060.
(3) alpha-D-Glucosamine 1-phosphate => N-Acetyl-alpha-D-glucosamine 1-phosphate. Acetyl-CoA + alpha-D-Glucosamine 1-phosphate <=> CoA + N-Acetyl-alpha-D-glucosamine 1-phosphate (R05332, EC 2.3.1.157). Catalysed by bifunctional UDP-N-acetylglucosamine pyrophosphorylase / glucosamine-1-phosphate N-acetyltransferase: Dacsa_0454.
(4) N-Acetyl-alpha-D-glucosamine 1-phosphate => UDP-N-acetyl-alpha-D-glucosamine. UTP + N-Acetyl-alpha-D-glucosamine 1-phosphate <=> Diphosphate + UDP-N-acetyl-alpha-D-glucosamine (R00416, EC 2.7.7.23). Catalysed by bifunctional UDP-N-acetylglucosamine pyrophosphorylase / glucosamine-1-phosphate N-acetyltransferase: Dacsa_0454.

## UDP-GlcA/GalA biosynthesis, UDP-Glc => UDP-GlcA => UDP-GalA (module M00999, complete in this genome)
(1) UDP-glucose => UDP-glucuronate. UDP-glucose + H2O + 2 NAD+ <=> UDP-glucuronate + 2 NADH + 2 H+ (R00286, EC 1.1.1.22). Catalysed by UDPglucose 6-dehydrogenase: Dacsa_2257.
(2) UDP-glucuronate <=> UDP-D-galacturonate (R01385, EC 5.1.3.6). Catalysed by UDP-glucuronate 4-epimerase: Dacsa_2179.

## GDP-Man biosynthesis, Fru-6P => GDP-Man (module M01000, complete in this genome)
(1) D-Fructose 6-phosphate <=> D-Mannose 6-phosphate. D-Mannose 6-phosphate <=> D-Fructose 6-phosphate (R00772, EC 5.3.1.8). Catalysed by mannose-6-phosphate isomerase: Dacsa_0014, Dacsa_0423.
(2) D-Mannose 6-phosphate <=> D-Mannose 1-phosphate. Reaction R01818.
(3) D-Mannose 1-phosphate <=> GDP-mannose. GTP + D-Mannose 1-phosphate <=> Diphosphate + GDP-mannose (R00885, EC 2.7.7.13). Catalysed by mannose-1-phosphate guanylyltransferase: Dacsa_1116.

## Further reactions
- UDP-glucuronate => UDP-D-xylose. UDP-glucuronate <=> UDP-D-xylose + CO2 (R01384, EC 4.1.1.35). Catalysed by UDP-glucuronate decarboxylase: Dacsa_2258.
- UDP-glucose <=> UDP-alpha-D-galactose (R00291, EC 5.1.3.2). Catalysed by UDP-glucose 4-epimerase: Dacsa_0170.
- UDP-N-acetyl-alpha-D-glucosamine <=> UDP-N-acetyl-D-mannosamine (R00420, EC 5.1.3.14). Catalysed by UDP-N-acetylglucosamine 2-epimerase (non-hydrolysing): Dacsa_0800.
- alpha-D-Glucose 6-phosphate <=> beta-D-Fructose 6-phosphate (R02740, EC 5.3.1.9). Catalysed by glucose-6-phosphate isomerase: Dacsa_2085.
- alpha-D-Glucose 6-phosphate <=> D-Fructose 6-phosphate (R13199, EC 5.3.1.9). Catalysed by glucose-6-phosphate isomerase: Dacsa_2085.
- D-Glucose 1-phosphate => dTDP-glucose. dTTP + D-Glucose 1-phosphate <=> Diphosphate + dTDP-glucose (R02328, EC 2.7.7.24). Catalysed by glucose-1-phosphate thymidylyltransferase: Dacsa_0593.
- UDP-glucose => UDP-6-sulfoquinovose. UDP-glucose + Sulfite <=> UDP-6-sulfoquinovose + H2O (R05775, EC 3.13.1.1). Catalysed by UDP-sulfoquinovose synthase: Dacsa_3130.
- D-Fructose => D-Fructose 6-phosphate. ATP + D-Fructose <=> ADP + D-Fructose 6-phosphate (R00760, EC 2.7.1.4). Catalysed by fructokinase: Dacsa_2426.

## Modules complete in this genome
- UDP-Glc biosynthesis, Glc => UDP-Glc (M00549)
- UDP-GlcNAc biosynthesis, prokaryotes, Fru-6P => UDP-GlcNAc (M00909)
- UDP-MurNAc biosynthesis, Fru-6P => UDP-MurNAc (M00995)
- UDP-GlcA/GalA biosynthesis, UDP-Glc => UDP-GlcA => UDP-GalA (M00999)
- GDP-Man biosynthesis, Fru-6P => GDP-Man (M01000)
